A0A8I6ARP8
Organism: Rattus norvegicus (translated from human by orthology)
Identifier: A0A8I6ARP8

Regulation collected from pathway and interaction resources:
1. E2f4 regulates transcription of A0A8I6ARP8 [HTRIdb; PMID 17531812]
2. Binding partners, no direction known: Mpdz [IntAct, Lit-BM-17, SPIKE; PMID 19909339]